(R)-pantothenate biosynthesis in Pacificibacter maritimus

Class: Cofactor biosynthesis. Proteins placed by automatic annotation (unreviewed entries).

Sub-pathway: (R)-pantoate from 3-methyl-2-oxobutanoate
Step 1 of 2: 3-methyl-2-oxobutanoate hydroxymethyltransferase (EC 2.1.2.11). Genes: panB (EDD53_1659, A0A3N4V2T7)
  (6R)-5,10-methylene-5,6,7,8-tetrahydrofolate + 3-methyl-2-oxobutanoate + H2O = 2-dehydropantoate + (6S)-5,6,7,8-tetrahydrofolate [RHEA:11824]
Step 2 of 2: 2-dehydropantoate 2-reductase (EC 1.1.1.169). Genes: EDD53_2365 (A0A3N4UHJ0)
  (R)-pantoate + NADP(+) = 2-dehydropantoate + NADPH + H(+) [RHEA:16233]

Sub-pathway: (R)-pantothenate from (R)-pantoate and beta-alanine
Step 1 of 1: pantoate--beta-alanine ligase (AMP-forming) (EC 6.3.2.1). Genes: panC (EDD53_1658, A0A3N4U938)
  (R)-pantoate + beta-alanine + ATP = (R)-pantothenate + AMP + diphosphate + H(+) [RHEA:10912]
